Nicotinate and nicotinamide metabolism in unclassified Anaeroplasmataceae (metagenomic species pangenome msp_1670)
Subsystem of Gut microbiome atlas model msp_1670, a genome-scale metabolic model of unclassified Anaeroplasmataceae (metagenomic species pangenome msp_1670). It holds 9 reactions.
The model file names no subsystems; reactions are grouped by the subsystem or pathway that their identifiers have in BiGG, VMH, KEGG or MetaCyc, so a group may be only a fragment of its pathway.

1. ATP:NAD+ 2'-phosphotransferase, EC 2.7.1.23
   ATP + NAD → NADP + ADP  (cytosol)

2. ATP:nicotinamide-nucleotide adenylyltransferase, EC 2.7.7.1, 2.7.7.18
   ATP + Nicotinamide ribonucleotide ⇌ NAD + PPi  (cytosol)

3. Nicotinate D-ribonucleotide:pyrophosphate phosphoribosyltransferase, EC 2.4.2.11
   PPi + Nicotinate ribonucleotide ⇌ H+ + PRPP + Niacin  (cytosol)

4. Nicotinate D-ribonucleoside:orthophosphate ribosyltransferase, EC 2.4.2.1
   Phosphate + Nicotinate D-ribonucleoside ⇌ Niacin + Ribose 1-phosphate  (cytosol)

5. N-Ribosylnicotinamide:orthophosphate ribosyltransferase, EC 2.4.2.1
   Phosphate + N-Ribosylnicotinamide ⇌ Nicotinamide + Ribose 1-phosphate  (cytosol)

6. Nicotinamide ribonucleotide phosphohydrolase, EC 3.1.3.5
   H2O + Nicotinamide ribonucleotide → Phosphate + H+ + N-Ribosylnicotinamide  (cytosol)

7. ATP:nicotinamide-nucleotide adenylyltransferase, EC 2.7.7.1, 2.7.7.18
   ATP + Nicotinate ribonucleotide ⇌ PPi + Deamido-NAD  (cytosol)

8. Deamino-NAD+:ammonia ligase (AMP-forming), EC 6.3.1.5
   ATP + NH3 + Deamido-NAD → NAD + PPi + AMP  (cytosol)

9. Nicotinate D-ribonucleotide phosphohydrolase, EC 3.1.3.5
   H2O + Nicotinate ribonucleotide → Phosphate + H+ + Nicotinate D-ribonucleoside  (cytosol)